Arginine and proline metabolism in Blautia luti ERR1022471
Subsystem of AGORA2 Blautia luti ERR1022471, a genome-scale metabolic model of Blautia luti ERR1022471, version 2.01. It holds 16 reactions and 25 genes.

reaction | equation | compartment | EC | gene rule | PMID
5DOAN: 5-deoxyadenosine nuclosidase | 5-Deoxyadenosine + H2O -> 5-deoxyribose + Adenine | cytosol | - | - | -
ACOTA: acetylornithine transaminase | N(2)-acetyl-L-ornithine + 2-Oxoglutarate <-> 2-acetamido-5-oxopentanoate + L-glutamate | cytosol | 2.6.1.11 | ERR1022471.contigs.RAST.CDS.3339 or ERR1022471.contigs.RAST.CDS.307 | -
GLU5K: glutamate 5-kinase | ATP + L-glutamate -> ADP + L-Glutamate 5-phosphate | cytosol | 2.7.2.11 | ERR1022471.contigs.RAST.CDS.565 | -
G5SDr: Glutamate-5-semialdehyde dehydrogenase, reversible | L-Glutamate 5-phosphate + H+ + NADPH <-> L-Glutamate 5-semialdehyde + NADP+ + phosphate | cytosol | 1.2.1.41 | ERR1022471.contigs.RAST.CDS.562 | -
ORNTAC: ornithine transacetylase | N(2)-acetyl-L-ornithine + L-glutamate <-> N-acetyl-L-glutamate(2-) + Ornithine | cytosol | 2.3.1.35 | ERR1022471.contigs.RAST.CDS.309 | -
ACGK: acetylglutamate kinase | N-acetyl-L-glutamate(2-) + ATP -> N-acetyl-L-gamma-glutamyl phosphate(3-) + ADP | cytosol | 2.7.2.8 | ERR1022471.contigs.RAST.CDS.308 | -
ALPHNH: allophanate hydrolase | Allophanate + H2O + 3 H+ -> 2 CO2 + 2 Ammonium | cytosol | 3.5.1.54 | ERR1022471.contigs.RAST.CDS.3431 and ERR1022471.contigs.RAST.CDS.3430 | -
ARGDC: arginine decarboxylase | L-arginine + H+ -> agmatinium(2+) + CO2 | cytosol | 4.1.1.19 | ERR1022471.contigs.RAST.CDS.4024 or ERR1022471.contigs.RAST.CDS.208 | -
AGMD: Agmantine deiminase | agmatinium(2+) + H2O -> N-Carbamoylputrescine + Ammonium | cytosol | 3.5.3.12 | ERR1022471.contigs.RAST.CDS.204 | -
CBMKr: Carbamate kinase | ATP + CO2 + Ammonium <-> ADP + Carbamoyl phosphate + 2 H+ | cytosol | 2.7.2.2 | ERR1022471.contigs.RAST.CDS.254 or ERR1022471.contigs.RAST.CDS.3777 | -
EHGLAT: L-Erythro-4-Hydroxyglutamate:2-Oxoglutarate Aminotransferase | 2-Oxoglutarate + erythro-4-hydroxy-L-glutamate(1-) -> 4-hydroxy-2-oxoglutarate(2-) + L-glutamate | cytosol | 2.6.1.1 | ERR1022471.contigs.RAST.CDS.1095 or ERR1022471.contigs.RAST.CDS.2473 | -
DDPGA: 2-dehydro-3-deoxy-phosphogluconate aldolase | 4-hydroxy-2-oxoglutarate(2-) <-> glyoxylate + Pyruvate | cytosol | 4.1.2.14 | ERR1022471.contigs.RAST.CDS.223 and ERR1022471.contigs.RAST.CDS.223 | -
MTAN: methylthioadenosine nucleosidase | 5-Methylthioadenosine + H2O -> 5-Methylthio-D-ribose + Adenine | cytosol | 3.2.2.16 | ERR1022471.contigs.RAST.CDS.2195 and ERR1022471.contigs.RAST.CDS.2195 | -
P5CRyr: L-ProlineNADP+ 5-oxidoreductase | NADP+ + L-proline <-> 1-Pyrroline-5-carboxylate + 2 H+ + NADPH | cytosol | 1.5.1.2 | ERR1022471.contigs.RAST.CDS.894 | -
PRO1x: L-ProlineNAD+ 5-Oxidoreductase | NAD+ + L-proline -> 1-Pyrroline-5-carboxylate + 2 H+ + NADH | cytosol | 1.5.1.2, 1.5.99.8 | ERR1022471.contigs.RAST.CDS.894 | -
UREA: urease | H2O + 2 H+ + Urea -> CO2 + 2 Ammonium | cytosol | 3.5.1.5 | (ERR1022471.contigs.RAST.CDS.3594 and ERR1022471.contigs.RAST.CDS.3595 and ERR1022471.contigs.RAST.CDS.3596) or (ERR1022471.contigs.RAST.CDS.3598 and ERR1022471.contigs.RAST.CDS.3601 and ERR1022471.contigs.RAST.CDS.3599 and ERR1022471.contigs.RAST.CDS.3600) | -

Genes: ERR1022471.contigs.RAST.CDS.308, ERR1022471.contigs.RAST.CDS.3339, ERR1022471.contigs.RAST.CDS.307, ERR1022471.contigs.RAST.CDS.204, ERR1022471.contigs.RAST.CDS.3431, ERR1022471.contigs.RAST.CDS.3430, ERR1022471.contigs.RAST.CDS.4024, ERR1022471.contigs.RAST.CDS.208, ERR1022471.contigs.RAST.CDS.254, ERR1022471.contigs.RAST.CDS.3777, ERR1022471.contigs.RAST.CDS.223, ERR1022471.contigs.RAST.CDS.1095, ERR1022471.contigs.RAST.CDS.2473, ERR1022471.contigs.RAST.CDS.562, ERR1022471.contigs.RAST.CDS.565, ERR1022471.contigs.RAST.CDS.2195, ERR1022471.contigs.RAST.CDS.309, ERR1022471.contigs.RAST.CDS.894, ERR1022471.contigs.RAST.CDS.3594, ERR1022471.contigs.RAST.CDS.3595, ERR1022471.contigs.RAST.CDS.3596, ERR1022471.contigs.RAST.CDS.3598, ERR1022471.contigs.RAST.CDS.3601, ERR1022471.contigs.RAST.CDS.3599, ERR1022471.contigs.RAST.CDS.3600